# Arginine and proline metabolism - Acetobacterium woodii
KEGG pathway awo00330
Organism: Acetobacterium woodii (Prokaryotes > Bacteria > Clostridia > Acetobacterium)
The steps and any description are KEGG's general ones. This genome's genes are matched to them by orthology.
Class: Metabolism > Amino acid metabolism

Polyamine biosynthesis, arginine => agmatine => putrescine => spermidine (module M00133, complete in this genome):
1. L-Arginine => Agmatine. L-Arginine <=> Agmatine + CO2 (R00566, EC 4.1.1.19). Catalysed by arginine decarboxylase: speA (Awo_c05330).
2. Agmatine => Putrescine. Agmatine + H2O <=> Putrescine + Urea (R01157, EC 3.5.3.11). Catalysed by agmatinase: speB (Awo_c05350).
3. New starting compound: S-Adenosyl-L-methionine => S-Adenosylmethioninamine. S-Adenosyl-L-methionine + H+ <=> S-Adenosylmethioninamine + CO2 (R00178, EC 4.1.1.50). Catalysed by S-adenosylmethionine decarboxylase: speD (Awo_c05320).
4. S-Adenosylmethioninamine + Putrescine => Spermidine. S-Adenosylmethioninamine + Putrescine <=> 5'-Methylthioadenosine + Spermidine (R01920, EC 2.5.1.16). Catalysed by spermidine synthase: speE (Awo_c05340).

Proline biosynthesis, glutamate => proline (module M00015, complete in this genome):
1. L-Glutamate => L-Glutamyl 5-phosphate. ATP + L-Glutamate <=> ADP + L-Glutamyl 5-phosphate (R00239, EC 2.7.2.11). Catalysed by glutamate 5-kinase: proB (Awo_c19670).
2. L-Glutamyl 5-phosphate => L-Glutamate 5-semialdehyde. L-Glutamate 5-semialdehyde + Orthophosphate + NADP+ <=> L-Glutamyl 5-phosphate + NADPH + H+ (R03313, EC 1.2.1.41). Catalysed by glutamate-5-semialdehyde dehydrogenase: proA (Awo_c26680).
3. L-Glutamate 5-semialdehyde <=> (S)-1-Pyrroline-5-carboxylate. L-Glutamate 5-semialdehyde <=> (S)-1-Pyrroline-5-carboxylate + H2O (R03314). Non-enzymatic.
4. (S)-1-Pyrroline-5-carboxylate <=> L-Proline. L-Proline + NADP+ <=> (S)-1-Pyrroline-5-carboxylate + NADPH + H+ (R01251, EC 1.5.1.2). Catalysed by pyrroline-5-carboxylate reductase: proC (Awo_c16410).

Further reactions:
  N4-Acetylaminobutanal => 4-Acetamidobutanoate. N4-Acetylaminobutanal + NAD+ + H2O <=> 4-Acetamidobutanoate + NADH + H+ (R05050, EC 1.2.1.3). Catalysed by aldehyde dehydrogenase (NAD+): aldH (Awo_c33720).
  (S)-1-Pyrroline-5-carboxylate <=> L-Proline. L-Proline + NAD+ <=> (S)-1-Pyrroline-5-carboxylate + NADH + H+ (R01248, EC 1.5.1.2). Catalysed by pyrroline-5-carboxylate reductase: proC.
  4-Aminobutyraldehyde => 4-Aminobutanoate. 4-Aminobutyraldehyde + NADP+ + H2O <=> 4-Aminobutanoate + NADPH + H+ (R01986, EC 1.2.1.3). Catalysed by aldehyde dehydrogenase (NAD+): aldH.
  4-Aminobutyraldehyde => 4-Aminobutanoate. 4-Aminobutyraldehyde + NAD+ + H2O <=> 4-Aminobutanoate + NADH + H+ (R02549, EC 1.2.1.3). Catalysed by aldehyde dehydrogenase (NAD+): aldH.
  Agmatine => N1-[(S)-3-amino-3-carboxypropyl]agmatine. N1-[(S)-3-amino-3-carboxypropyl]agmatine + NADP+ + H2O <=> Agmatine + L-Aspartate 4-semialdehyde + NADPH + H+ (R13291, EC 1.5.1.55). Catalysed by carboxyaminopropylagmatine dehydrogenase: sdh (Awo_c05360).
  N1-[(S)-3-amino-3-carboxypropyl]agmatine => N1-(3-Aminopropyl)agmatine. N1-[(S)-3-amino-3-carboxypropyl]agmatine <=> N1-(3-Aminopropyl)agmatine + CO2 (R13284, EC 4.1.1.127). Catalysed by carboxyaminopropylagmatine decarboxylase: nspC (Awo_c05370).
  Creatinine <=> Creatine. Creatinine + H2O <=> Creatine (R01884, EC 3.5.2.10). Catalysed by creatinine amidohydrolase: crnA (Awo_c31990), Awo_c33050.
  L-1-Pyrroline-3-hydroxy-5-carboxylate => Hydroxyproline. Hydroxyproline + NAD+ <=> L-1-Pyrroline-3-hydroxy-5-carboxylate + NADH + H+ (R03291, EC 1.5.1.2). Catalysed by pyrroline-5-carboxylate reductase: proC.
  L-1-Pyrroline-3-hydroxy-5-carboxylate => Hydroxyproline. Hydroxyproline + NADP+ <=> L-1-Pyrroline-3-hydroxy-5-carboxylate + NADPH + H+ (R03293, EC 1.5.1.2). Catalysed by pyrroline-5-carboxylate reductase: proC.
  L-erythro-4-Hydroxyglutamate => (4R)-4-Hydroxy-2-oxoglutarate. L-erythro-4-Hydroxyglutamate + 2-Oxoglutarate <=> (4R)-4-Hydroxy-2-oxoglutarate + L-Glutamate (R05052, EC 2.6.1.1). Catalysed by aspartate aminotransferase: aspB1 (Awo_c08010).

Other genes on the map:
  Awo_c09510: hypothetical protein [K28013; EC 4.3.1.12]

Modules complete in this genome:
  Polyamine biosynthesis, arginine => agmatine => putrescine => spermidine (M00133)
  Proline biosynthesis, glutamate => proline (M00015)
